One subsystem of EMBL GEMs Nonomuraea pusilla DSM 43357, a genome-scale metabolic model of Nonomuraea pusilla DSM 43357: 36 reactions and 28 genes.
The model file names no subsystems; reactions are grouped by the subsystem or pathway that their identifiers have in BiGG, VMH, KEGG or MetaCyc, so a group may be only a fragment of its pathway.

reaction | equation | compartment | EC | gene rule | PMID
Arsenate reductase | Arsenate + 2 Reduced glutathione → Arsenite + Oxidized glutathione + H2O | cytosol | 1.20.4.1 | WP_055502384.1 | -
Copper (Cu+2) ABC transporter (periplasm) | ATP [cytosol] + Cu2+ [cytosol] + H2O [cytosol] → ADP [cytosol] + H+ [cytosol] + Phosphate [cytosol] + Cu2+ [periplasm] | several | 3.6.3.4 | WP_091100479.1 or WP_091105365.1 | -
Glycosyl transferase | Enterochelin + UDPglucose → H+ + UDP + Enterobactin monoglycosylated | cytosol | - | WP_055501932.1 | -
Glycosyl transferase | UDPglucose + Enterobactin monoglycosylated → H+ + UDP + Salmochelin-S4 | cytosol | - | WP_055501932.1 | -
FMNH2-dependent monooxygenase (methanesulfonate) | Reduced FMN + Methanesulfonate + O2 → Formaldehyde + FMN + H+ + H2O + Sulfite | cytosol | 1.14.14.5 | WP_091098752.1 or WP_091105338.1 | -
Enterochelin transport (secretion periplasm) | Enterochelin [periplasm] + H+ [periplasm] → H+ [cytosol] + Enterochelin [extracellular space] | several | - | - | -
Mercury (Hg+2) ABC transporter (periplasm) | ATP [cytosol] + H2O [cytosol] + Hg2+ [cytosol] → ADP [cytosol] + H+ [cytosol] + Phosphate [cytosol] + Hg2+ [periplasm] | several | - | WP_091105365.1 | -
Mercury (Hg+2) transport out via proton antiport (periplasm) | Hg2+ [cytosol] + H+ [periplasm] → H+ [cytosol] + Hg2+ [periplasm] | several | - | WP_055502969.1 | -
Magnesium (Mg+2) ABC transporter (ubtake, periplasm) | ATP [cytosol] + H2O [cytosol] + Magnesium [periplasm] → ADP [cytosol] + H+ [cytosol] + Magnesium [cytosol] + Phosphate [cytosol] | several | 3.6.3.2 | WP_055508660.1 or WP_091097401.1 or WP_091098618.1 | -
Sodium proton antiporter (H:NA is 2) (periplasm) | Sodium [cytosol] + 2 H+ [periplasm] → 2 H+ [cytosol] + Sodium [periplasm] | several | - | WP_055506246.1 | -
Sodium transport out via proton antiport (cytoplasm to periplasm) | Sodium [cytosol] + H+ [periplasm] → H+ [cytosol] + Sodium [periplasm] | several | - | WP_091101935.1 | -
Ammonia reversible transport (periplasm) | Ammonium [periplasm] ⇌ Ammonium [cytosol] | several | - | none (spontaneous) | -
O2 transport via diffusion (periplasm) | O2 [periplasm] ⇌ O2 [cytosol] | several | - | none (spontaneous) | -
Phosphate reversible transport via symport (periplasm) | H+ [periplasm] + Phosphate [periplasm] ⇌ H+ [cytosol] + Phosphate [cytosol] | several | - | WP_055504886.1 | -
Salmochelin S4 transport secretion periplasm | H+ [periplasm] + Salmochelin-S4 [periplasm] → H+ [cytosol] + Salmochelin-S4 [extracellular space] | several | - | - | -
Cadmium (Cd+2) ABC transporter (periplasm) | ATP [cytosol] + Cadmium [cytosol] + H2O [cytosol] → ADP [cytosol] + H+ [cytosol] + Phosphate [cytosol] + Cadmium [periplasm] | several | 3.6.3.46 | WP_091105365.1 | -
Cadmium (+2) transport in via permease (no H+) | Cadmium [periplasm] → Cadmium [cytosol] | several | - | - | -
Cadmium (Cd+2) transport out via proton antiport (periplasm) | Cadmium [cytosol] + H+ [periplasm] → H+ [cytosol] + Cadmium [periplasm] | several | - | WP_055500934.1 or WP_055502969.1 | -
Cobalt (Co+2) ABC transporter (periplasm) | ATP [cytosol] + Co2+ [cytosol] + H2O [cytosol] → ADP [cytosol] + H+ [cytosol] + Phosphate [cytosol] + Co2+ [periplasm] | several | - | WP_091104474.1 or WP_091105365.1 | -
Cobalt II transport via ABC system periplasm I | ATP [cytosol] + H2O [cytosol] + Co2+ [periplasm] → ADP [cytosol] + Co2+ [cytosol] + H+ [cytosol] + Phosphate [cytosol] | several | - | - | -
Cobalt (Co+2) transport out via proton antiport (periplasm) | Co2+ [cytosol] + H+ [periplasm] → H+ [cytosol] + Co2+ [periplasm] | several | - | WP_055500934.1 or WP_055502969.1 | -
Iron (II) transport via ABC system (periplasm) | ATP [cytosol] + H2O [cytosol] + Fe2+ [periplasm] → ADP [cytosol] + Fe2+ [cytosol] + H+ [cytosol] + Phosphate [cytosol] | several | - | WP_055510274.1 or WP_091098509.1 | -
Iron (Fe+2) transport out via proton antiport (periplasm) | Fe2+ [cytosol] + H+ [periplasm] → H+ [cytosol] + Fe2+ [periplasm] | several | - | WP_055502969.1 | -
Ferroxidase | 4 Fe2+ + 4 H+ + O2 → 4 Fe3+ + 2 H2O | periplasm | 1.16.3.1 | WP_055508872.1 or WP_091103293.1 | -
Potassium transport in via proton symport (periplasm) | H+ [periplasm] + Potassium [periplasm] → H+ [cytosol] + Potassium [cytosol] | several | - | WP_055505983.1 or WP_091100826.1 | -
Potassium transport out via proton antiport (periplasm) | Potassium [cytosol] + H+ [periplasm] → H+ [cytosol] + Potassium [periplasm] | several | - | WP_091101935.1 | -
Manganese (Mn+2) transport out via proton antiport (periplasm) | Mn2+ [cytosol] + H+ [periplasm] → H+ [cytosol] + Mn2+ [periplasm] | several | - | WP_055500934.1 or WP_055502969.1 | -
Manganese Mn2 transport via ABC system periplasm | ATP [cytosol] + H2O [cytosol] + Mn2+ [periplasm] → ADP [cytosol] + H+ [cytosol] + Mn2+ [cytosol] + Phosphate [cytosol] | several | 3.6.3.35 | WP_055503427.1 and WP_055503429.1 and WP_082534906.1 | -
Nickle (Ni+2) ABC transporter (periplasm) | ATP [cytosol] + H2O [cytosol] + Nickel [cytosol] → ADP [cytosol] + H+ [cytosol] + Phosphate [cytosol] + Nickel [periplasm] | several | 3.6.3.24 | WP_091105365.1 | -
Nickel transport via ABC system (uptake, periplasm) | ATP [cytosol] + H2O [cytosol] + Nickel [periplasm] → ADP [cytosol] + H+ [cytosol] + Nickel [cytosol] + Phosphate [cytosol] | several | 3.6.3.24 | WP_091098618.1 or (WP_055505042.1 and WP_055505043.1 and WP_055505044.1) | -
Nickle (Ni+2) transport out via proton antiport (periplasm) | Nickel [cytosol] + H+ [periplasm] → H+ [cytosol] + Nickel [periplasm] | several | - | WP_055500934.1 or WP_055502969.1 | -
Nitrite transport in via proton symport, reversible (periplasm) | H+ [periplasm] + Nitrite [periplasm] ⇌ H+ [cytosol] + Nitrite [cytosol] | several | - | WP_091099456.1 | -
Nitrate transport in via nitrite antiport (periplasm) | Nitrite [cytosol] + Nitrate [periplasm] → Nitrate [cytosol] + Nitrite [periplasm] | several | - | WP_091099456.1 | -
Zinc (Zn+2) ABC transporter, efflux (periplasm) | ATP [cytosol] + H2O [cytosol] + Zinc [cytosol] → ADP [cytosol] + H+ [cytosol] + Phosphate [cytosol] + Zinc [periplasm] | several | 3.6.3.5 | WP_091105365.1 | -
Zinc (Zn+2) transport via ABC system (periplasm) | ATP [cytosol] + H2O [cytosol] + Zinc [periplasm] → ADP [cytosol] + H+ [cytosol] + Phosphate [cytosol] + Zinc [cytosol] | several | 3.6.3.5 | WP_055503427.1 and WP_055503429.1 and WP_082534906.1 | -
Zinc (Zn+2) transport out via proton antiport (periplasm) | Zinc [cytosol] + H+ [periplasm] → H+ [cytosol] + Zinc [periplasm] | several | - | WP_055500934.1 or WP_055502969.1 | -

Genes: WP_055502384.1, WP_091105365.1, WP_055500934.1, WP_055502969.1, WP_091104474.1, WP_091100479.1, WP_055501932.1, WP_091098752.1, WP_091105338.1, WP_055510274.1, WP_091098509.1, WP_055508872.1, WP_091103293.1, WP_055505983.1, WP_091100826.1, WP_091101935.1, WP_055508660.1, WP_091097401.1, WP_091098618.1, WP_055503427.1, WP_055503429.1, WP_082534906.1, WP_055506246.1, WP_055505042.1, WP_055505043.1, WP_055505044.1, WP_091099456.1, WP_055504886.1

Subsystem: Inorganic Ion Transport and Metabolism